Putative Transporters in Streptomyces olivochromogenes DSM 40451
Subsystem of EMBL GEMs Streptomyces olivochromogenes DSM 40451, a genome-scale metabolic model of Streptomyces olivochromogenes DSM 40451. It holds 3 reactions and 2 genes.
The model file names no subsystems; reactions are grouped by the subsystem or pathway that their identifiers have in BiGG, VMH, KEGG or MetaCyc, so a group may be only a fragment of its pathway.

1. D-glucarate transport via proton symport, reversible (GLCRt2r)
   D-Glucarate [extracellular space] + H+ [extracellular space] <-> D-Glucarate [cytosol] + H+ [cytosol]
   Genes: WP_067381513.1

2. 3-hydroxycinnamic acid transport via proton symport, reversible (HCINNMt2r)
   3-hydroxycinnamic acid [extracellular space] + H+ [extracellular space] <-> 3-hydroxycinnamic acid [cytosol] + H+ [cytosol]
   Genes: WP_067369911.1

3. 3-(3-hydroxyphenyl)propionate transport via proton symport, reversible (HPPPNt2r)
   3-(3-hydroxy-phenyl)propionate [extracellular space] + H+ [extracellular space] <-> 3-(3-hydroxy-phenyl)propionate [cytosol] + H+ [cytosol]
   Genes: WP_067369911.1